# beta-Lactam resistance - Aeromonas mytilicola subsp. aquatica
KEGG pathway amyq01501
Organism: Aeromonas mytilicola subsp. aquatica (Prokaryotes > Bacteria > other Gammaproteobacteria > Aeromonas)
The steps and any description are KEGG's general ones. This genome's genes are matched to them by orthology.
Only part of this genome's gene assignments is listed here.
Class: Human Diseases > Drug resistance: antimicrobial

Interactions and regulation (reference wiring, genes placed by orthology):
ampC inhibits beta-Lactam antibiotics.
beta-Lactam antibiotics inhibits mrdA, ACFWHB_02355 [ftsI] and ACFWHB_06995 [oprM].
beta-Lactam antibiotics indirectly activates oppC/oppF.

Genes:
ampC (ACFWHB_15530): beta-lactamase class C [K01467; EC 3.5.2.6]
ACFWHB_02355: penicillin-binding transpeptidase domain-containing protein [K03587; EC 3.4.16.4]
mrdA (ACFWHB_16090): penicillin-binding protein 2 [K05515; EC 3.4.16.4]
oppF (ACFWHB_13545): oligopeptide transport system ATP-binding protein [K10823]
oppC (ACFWHB_13555): oligopeptide transport system permease protein [K15582]
ACFWHB_06995: efflux transporter outer membrane subunit [K18139]
